Organism: Proteus vulgaris. Proteins placed by automatic annotation (unreviewed entries).

Sub-pathway: pyridoxal 5'-phosphate from pyridoxal
Step 1 of 1: pyridoxal kinase (EC 2.7.1.35). Genes: pdxY (GTH24_08245, A0A6G6SLE9)
  pyridoxal + ATP = pyridoxal 5'-phosphate + ADP + H(+) [RHEA:10224]

Sub-pathway: pyridoxal 5'-phosphate from pyridoxine 5'-phosphate
Step 1 of 1: pyridoxal 5'-phosphate synthase (EC 1.4.3.5). Genes: pdxH (GTH24_08235, A0A6G6SHG8)
  pyridoxine 5'-phosphate + O2 = pyridoxal 5'-phosphate + H2O2 [RHEA:15149]
  pyridoxamine 5'-phosphate + O2 + H2O = pyridoxal 5'-phosphate + H2O2 + NH4(+) [RHEA:15817]

Pathway: pyridoxal 5'-phosphate salvage (cofactor metabolism) in Proteus vulgaris.
